Organism: Brachypodium distachyon
Source: MapMan bin assignment (PLAZA 5.0)

Component TRAPPC1/BET5 (1):
LOC100825282

Component TRAPPC2/TRS20 (2):
- LOC100824824 (trafficking protein particle complex subunit 2)
- LOC100831314 (trafficking protein particle complex subunit 2)

Component TRAPPC3/BET3 (1):
- LOC100843330 (trafficking protein particle complex subunit 3)

Component TRAPPC4/TRS23 (2):
LOC100821740, LOC100825236

Component TRAPPC5/TRS31 (1):
LOC100829847

Component TRAPPC6/TRS33 (2):
Bradi3g29106, LOC100842892

MapMan bin: Vesicle trafficking > ER export trafficking > vesicle tethering > TRAPP-I tethering complex
Identifier: 22.1.3.1
Parent bin: Vesicle trafficking > ER export trafficking > vesicle tethering
Child terms with annotated genes: Vesicle trafficking > ER export trafficking > vesicle tethering > TRAPP-I tethering complex > component TRAPPC1/BET5 (1); Vesicle trafficking > ER export trafficking > vesicle tethering > TRAPP-I tethering complex > component TRAPPC2/TRS20 (2); Vesicle trafficking > ER export trafficking > vesicle tethering > TRAPP-I tethering complex > component TRAPPC3/BET3 (1); Vesicle trafficking > ER export trafficking > vesicle tethering > TRAPP-I tethering complex > component TRAPPC4/TRS23 (2); Vesicle trafficking > ER export trafficking > vesicle tethering > TRAPP-I tethering complex > component TRAPPC5/TRS31 (1); Vesicle trafficking > ER export trafficking > vesicle tethering > TRAPP-I tethering complex > component TRAPPC6/TRS33 (2)
